L-tryptophan degradation via pyruvate pathway in Thermotalea metallivorans

Class: Amino-acid degradation. Proteins placed by automatic annotation (unreviewed entries).

Sub-pathway: indole and pyruvate from L-tryptophan
Step 1 of 1: tryptophanase (EC 4.1.99.1). Genes: tnaA (AN619_22260, A0A140L264)
  L-tryptophan + H2O = indole + pyruvate + NH4(+) [RHEA:19553]
